Organism: Spirodela polyrhiza
Source: MapMan bin assignment (MapMan store resource 545)

Genes assigned to this bin (1):
- spipo32g0007400

MapMan bin: RNA processing > RNA homeostasis > Exosome complex > associated co-factor activities > SUPERKILLER (SKI) regulation complex > associated EXO9 interaction GTPase (SKI7)
Identifier: 16.4.2.2.6.4
Parent bin: RNA processing > RNA homeostasis > Exosome complex > associated co-factor activities > SUPERKILLER (SKI) regulation complex
